# Enterobacter hormaechei subsp. hoffmannii OIPH-N069

Carbohydrate-active enzymes of this genome, by CAZy family (locus or protein name [GenBank protein]).
Taxonomy ID: 1812934
Lineage: cellular organisms; Bacteria; Pseudomonadati; Pseudomonadota; Gammaproteobacteria; Enterobacterales; Enterobacteriaceae; Enterobacter; Enterobacter cloacae complex; Enterobacter hormaechei
Glycoside Hydrolases (GH) in 71 proteins; GlycosylTransferases (GT) in 41 proteins; Polysaccharide Lyases (PL) in 1 proteins; Carbohydrate Esterases (CE) in 6 proteins; Auxiliary Activitys (AA) in 1 proteins; Carbohydrate-Binding Modules (CBM) in 14 proteins

GH1
  OIPHN069_34470 [BBM26932.1]
  OIPHN069_30480 [BBM26533.1]
  OIPHN069_13330 [BBM24818.1]
  OIPHN069_32810 [BBM26766.1]
  OIPHN069_00440 [BBM23529.1]
  OIPHN069_33850 [BBM26870.1]
GH2
  OIPHN069_35920 (Lacz_2) [BBM27077.1]
  OIPHN069_09920 (Lacz_1) [BBM24477.1]
GH3
  OIPHN069_17410 [BBM25226.1]
  OIPHN069_16160 (NagZ) [BBM25101.1]
  OIPHN069_27370 [BBM26222.1]
GH4
  OIPHN069_00210 [BBM23506.1]
  OIPHN069_30880 [BBM26573.1]
  OIPHN069_17010 [BBM25186.1]
GH5
  OIPHN069_05320 [BBM24017.1]
GH8
  OIPHN069_41480 [BBM27633.1]
GH13
  OIPHN069_22470 [BBM25732.1]
  OIPHN069_34140 [BBM26899.1]
  OIPHN069_20910 [BBM25576.1]
  OIPHN069_04660 [BBM23951.1]
  OIPHN069_41780 [BBM27663.1]
  OIPHN069_25740 [BBM26059.1]
GH18
  OIPHN069_16680 [BBM25153.1]
GH18+CBM5+CBM5
  OIPHN069_14110 [BBM24896.1]
GH19
  OIPHN069_29500 [BBM26435.1]
GH19+CBM73
  OIPHN069_14130 [BBM24898.1]
GH20
  OIPHN069_04700 [BBM23955.1]
GH23
  OIPHN069_31150 (MltF) [BBM26600.1]
  OIPHN069_35170 (MltC) [BBM27002.1]
  OIPHN069_06230 [BBM24108.1]
  OIPHN069_24160 (EmtA) [BBM25901.1]
  OIPHN069_14120 [BBM24897.1]
GH23+CBM50+CBM50
  OIPHN069_08120 [BBM24297.1]
GH24
  OIPHN069_08690 [BBM24354.1]
  OIPHN069_47080 [BBM28191.1]
  OIPHN069_41350 (fragment) [BBM27620.1]
  OIPHN069_36900 [BBM27175.1]
GH28
  OIPHN069_20600 [BBM25545.1]
GH31
  OIPHN069_13380 [BBM24823.1]
  OIPHN069_16570 [BBM25142.1]
  OIPHN069_42980 [BBM27783.1]
  OIPHN069_01000 [BBM23585.1]
GH32
  OIPHN069_21090 [BBM25594.1]
GH36
  OIPHN069_37720 [BBM27257.1]
GH37
  OIPHN069_41320 (TreF) [BBM27617.1]
  OIPHN069_24130 (TreA) [BBM25898.1]
GH38
  OIPHN069_12450 [BBM24730.1]
  OIPHN069_04620 [BBM23947.1]
GH43
  OIPHN069_07180 [BBM24203.1]
GH43+CBM91
  OIPHN069_04840 [BBM23969.1]
GH65
  OIPHN069_22400 [BBM25725.1]
GH73
  OIPHN069_41770 [BBM27662.1]
  OIPHN069_15890 (FlgJ) [BBM25074.1]
GH77
  OIPHN069_40210 [BBM27506.1]
GH88
  OIPHN069_36250 [BBM27110.1]
GH102
  OIPHN069_33610 [BBM26846.1]
GH103
  OIPHN069_32640 [BBM26749.1]
GH105
  OIPHN069_25090 [BBM25994.1]
GH127
  OIPHN069_41830 [BBM27668.1]
GH154
  OIPHN069_36270 [BBM27112.1]
GH186
  OIPHN069_15580 (MdoG) [BBM25043.1]
  OIPHN069_20050 (MdoD) [BBM25490.1]
GHnc
  OIPHN069_45140 [BBM27999.1]
  OIPHN069_33270 [BBM26812.1]
  OIPHN069_16060 [BBM25091.1]
GT2
  OIPHN069_26840 (WcaE) [BBM26169.1]
  OIPHN069_40790 [BBM27564.1]
  OIPHN069_01300 [BBM23615.1]
  OIPHN069_26880 (WcaA) [BBM26173.1]
  OIPHN069_35430 (PgaC) [BBM27028.1]
  OIPHN069_01240 [BBM23609.1]
  OIPHN069_41500 [BBM27635.1]
  OIPHN069_15590 (MdoH) [BBM25044.1]
  OIPHN069_01220 [BBM23607.1]
  OIPHN069_08660 (YfdH) [BBM24351.1]
  OIPHN069_01390 (fragment) [BBM23624.1]
GT4
  OIPHN069_26790 (WcaI) [BBM26164.1]
  OIPHN069_01380 [BBM23623.1]
  OIPHN069_26640 (WbaD) [BBM26149.1]
  OIPHN069_26730 (WcaL) [BBM26158.1]
  OIPHN069_26630 (WbaC) [BBM26148.1]
  OIPHN069_01250 [BBM23610.1]
  OIPHN069_01260 [BBM23611.1]
GT5
  OIPHN069_40290 (GlgA) [BBM27514.1]
GT9
  OIPHN069_01320 [BBM23617.1]
  OIPHN069_01270 [BBM23612.1]
  OIPHN069_01330 [BBM23618.1]
GT17
  OIPHN069_18930 [BBM25378.1]
GT19
  OIPHN069_07880 (LpxB) [BBM24273.1]
GT20
  OIPHN069_25330 (OtsA) [BBM26018.1]
GT26
  OIPHN069_01640 (WecG) [BBM23649.1]
GT28
  OIPHN069_06980 (MurG) [BBM24183.1]
GT30
  OIPHN069_01230 [BBM23608.1]
GT35
  OIPHN069_40280 [BBM27513.1]
  OIPHN069_40220 [BBM27507.1]
GT51
  OIPHN069_40000 [BBM27485.1]
  OIPHN069_07570 [BBM24242.1]
  OIPHN069_38330 (MtgA) [BBM27318.1]
  OIPHN069_30850 [BBM26570.1]
GT56
  OIPHN069_01620 (WecF) [BBM23647.1]
GT119
  OIPHN069_06970 (FtsW) [BBM24182.1]
  OIPHN069_11800 [BBM24665.1]
GT120
  OIPHN069_01630 (WzyE) [BBM23648.1]
GT121
  OIPHN069_01290 [BBM23614.1]
GTnc
  OIPHN069_29450 [BBM26430.1]
  OIPHN069_26860 [BBM26171.1]
PL22
  OIPHN069_34000 [BBM26885.1]
CE4+GH153
  OIPHN069_35420 (PgaB) [BBM27027.1]
CE8
  OIPHN069_12740 [BBM24759.1]
CE9
  OIPHN069_37670 [BBM27252.1]
  OIPHN069_12070 [BBM24692.1]
CE11
  OIPHN069_07040 (LpxC) [BBM24189.1]
CEnc
  OIPHN069_17020 (ChbG) [BBM25187.1]
AA10+CBM73
  OIPHN069_04710 [BBM23956.1]
CBM34+GH13
  OIPHN069_09240 [BBM24409.1]
CBM48+GH13
  OIPHN069_40310 (GlgX) [BBM27516.1]
  OIPHN069_20900 [BBM25575.1]
  OIPHN069_20920 [BBM25577.1]
CBM50
  OIPHN069_33090 [BBM26794.1]
  OIPHN069_36230 [BBM27108.1]
  OIPHN069_34330 [BBM26918.1]
  OIPHN069_24890 [BBM25974.1]
CBMnc+GH13
  OIPHN069_40320 (GlgB) [BBM27517.1]